Lj6g3v2007160 targets
Lotus japonicus, PlantRegMap

Method: promoter motif matches that lie in conserved elements or pass the FunTFBS conservation filter

Targets with a functional binding site (FunTFBS) (112):
Lj0g3v0015929, Lj0g3v0017819, Lj0g3v0024419, Lj0g3v0040799, Lj0g3v0049239, Lj0g3v0050469, Lj0g3v0059359, Lj0g3v0067179, Lj0g3v0085069, Lj0g3v0085079, Lj0g3v0117159, Lj0g3v0140059, Lj0g3v0146869, Lj0g3v0147669, Lj0g3v0152339, Lj0g3v0163839, Lj0g3v0164249, Lj0g3v0175179, Lj0g3v0185749, Lj0g3v0186669, Lj0g3v0190409, Lj0g3v0195669, Lj0g3v0197849, Lj0g3v0209059, Lj0g3v0247349,
Lj0g3v0254459, Lj0g3v0263269, Lj0g3v0266809, Lj0g3v0275589, Lj0g3v0302409, Lj0g3v0302819, Lj0g3v0312089, Lj0g3v0312129, Lj0g3v0312139, Lj0g3v0319479, Lj0g3v0323209, Lj0g3v0323579, Lj0g3v0325219, Lj0g3v0325969, Lj0g3v0336089, Lj1g3v0244400, Lj1g3v0525440, Lj1g3v0841440, Lj1g3v0841450, Lj1g3v0841460, Lj1g3v0841530, Lj1g3v0913050, Lj1g3v0935410, Lj1g3v0984510, Lj1g3v1092570,
Lj1g3v1288020, Lj1g3v1376650, Lj1g3v2941870, Lj1g3v2953550, Lj1g3v3078350, Lj1g3v3078360, Lj1g3v3404510, Lj1g3v3975020, Lj1g3v4434350, Lj1g3v4919990, Lj1g3v4920000, Lj2g3v0043660, Lj2g3v0091210, Lj2g3v0091320, Lj2g3v0661600, Lj2g3v1014370, Lj2g3v1277580, Lj2g3v1378780, Lj2g3v1550570, Lj2g3v1984530, Lj2g3v1988760, Lj2g3v2378040, Lj2g3v2378050, Lj2g3v2380090, Lj2g3v3084190,
Lj2g3v3084200, Lj2g3v3084210, Lj2g3v3084220, Lj2g3v3084230, Lj2g3v3188450, Lj2g3v3222860, Lj2g3v3337510, Lj3g3v1238820, Lj3g3v1295710, Lj3g3v2064850, Lj3g3v2691700, Lj3g3v2809310, Lj3g3v3082290, Lj3g3v3678740, Lj3g3v3678750, Lj3g3v3747850, Lj4g3v0450990, Lj4g3v0485920, Lj4g3v0485930, Lj4g3v0770890, Lj4g3v0816830, Lj4g3v1329770, Lj4g3v1335360, Lj4g3v1881800, Lj4g3v2119290,
Lj4g3v2215150, Lj4g3v2628760, Lj4g3v3114820, Lj5g3v0035490, Lj5g3v0539970, Lj5g3v0540110, Lj5g3v0931500, Lj5g3v1548780, Lj6g3v0217240, Lj6g3v0925590, Lj6g3v1915620, Lj6g3v2259920

Targets with a motif in a conserved element (956):
Lj0g3v0003849, Lj0g3v0004979, Lj0g3v0004989, Lj0g3v0008349, Lj0g3v0009509, Lj0g3v0012109, Lj0g3v0013879, Lj0g3v0015629, Lj0g3v0018869, Lj0g3v0020729, Lj0g3v0020869, Lj0g3v0021269, Lj0g3v0021369, Lj0g3v0023989, Lj0g3v0032649, Lj0g3v0033069, Lj0g3v0033489, Lj0g3v0034139, Lj0g3v0034149, Lj0g3v0036499, Lj0g3v0037069, Lj0g3v0038159, Lj0g3v0038669, Lj0g3v0039199, Lj0g3v0039219,
Lj0g3v0042719, Lj0g3v0043429, Lj0g3v0046559, Lj0g3v0047259, Lj0g3v0047999, Lj0g3v0050029, Lj0g3v0050619, Lj0g3v0050659, Lj0g3v0050979, Lj0g3v0051019, Lj0g3v0055019, Lj0g3v0057559, Lj0g3v0057649, Lj0g3v0058489, Lj0g3v0059409, Lj0g3v0060709, Lj0g3v0065249, Lj0g3v0065259, Lj0g3v0066489, Lj0g3v0070969, Lj0g3v0071469, Lj0g3v0072049, Lj0g3v0072689, Lj0g3v0073919, Lj0g3v0073939,
Lj0g3v0075399, Lj0g3v0075499, Lj0g3v0076059, Lj0g3v0077219, Lj0g3v0077239, Lj0g3v0078879, Lj0g3v0079239, Lj0g3v0079849, Lj0g3v0079999, Lj0g3v0081319, Lj0g3v0082649, Lj0g3v0082659, Lj0g3v0082679, Lj0g3v0086589, Lj0g3v0087739, Lj0g3v0089159, Lj0g3v0089169, Lj0g3v0090129, Lj0g3v0096119, Lj0g3v0097679, Lj0g3v0098349, Lj0g3v0101029, Lj0g3v0101039, Lj0g3v0103399, Lj0g3v0106289,
Lj0g3v0108209, Lj0g3v0109839, Lj0g3v0109849, Lj0g3v0115169, Lj0g3v0118979, Lj0g3v0118999, Lj0g3v0119049, Lj0g3v0119639, Lj0g3v0124769, Lj0g3v0129589, Lj0g3v0130589, Lj0g3v0131869, Lj0g3v0133039, Lj0g3v0137819, Lj0g3v0138609, Lj0g3v0139149, Lj0g3v0139779, Lj0g3v0141009, Lj0g3v0141059, Lj0g3v0141089, Lj0g3v0141539, Lj0g3v0143709, Lj0g3v0143999, Lj0g3v0145829, Lj0g3v0147889,
Lj0g3v0149629, Lj0g3v0150309, Lj0g3v0152979, Lj0g3v0153229, Lj0g3v0154969, Lj0g3v0155879, Lj0g3v0158289, Lj0g3v0158349, Lj0g3v0159089, Lj0g3v0161529, Lj0g3v0162269, Lj0g3v0164159, Lj0g3v0165909, Lj0g3v0169149, Lj0g3v0169709, Lj0g3v0172019, Lj0g3v0172449, Lj0g3v0173769, Lj0g3v0184969, Lj0g3v0185059, Lj0g3v0185419, Lj0g3v0185689, Lj0g3v0189419, Lj0g3v0193739, Lj0g3v0194799,
Lj0g3v0195859, Lj0g3v0197139, Lj0g3v0199169, Lj0g3v0205029, Lj0g3v0207729, Lj0g3v0207739, Lj0g3v0209769, Lj0g3v0214569, Lj0g3v0214689, Lj0g3v0215399, Lj0g3v0215789, Lj0g3v0216159, Lj0g3v0219069, Lj0g3v0220059, Lj0g3v0222489, Lj0g3v0224259, Lj0g3v0227039, Lj0g3v0227459, Lj0g3v0236889, Lj0g3v0237589, Lj0g3v0240669, Lj0g3v0240869, Lj0g3v0241119, Lj0g3v0241379, Lj0g3v0243369,
Lj0g3v0244169, Lj0g3v0246769, Lj0g3v0249379, Lj0g3v0251069, Lj0g3v0254829, Lj0g3v0255239, Lj0g3v0256509, Lj0g3v0258049, Lj0g3v0259949, Lj0g3v0261279, Lj0g3v0261319, Lj0g3v0262279, Lj0g3v0262629, Lj0g3v0264189, Lj0g3v0266449, Lj0g3v0267869, Lj0g3v0268089.2, Lj0g3v0268089.3, Lj0g3v0268659, Lj0g3v0268679, Lj0g3v0268899, Lj0g3v0268939, Lj0g3v0269609, Lj0g3v0271919, Lj0g3v0280899,
Lj0g3v0280989, Lj0g3v0281679, Lj0g3v0281969, Lj0g3v0283469, Lj0g3v0283479, Lj0g3v0285809, Lj0g3v0289189, Lj0g3v0289839, Lj0g3v0290459, Lj0g3v0290889, Lj0g3v0290909, Lj0g3v0291019, Lj0g3v0291029, Lj0g3v0291279, Lj0g3v0291479, Lj0g3v0291999, Lj0g3v0292029, Lj0g3v0292849, Lj0g3v0292889, Lj0g3v0293229, Lj0g3v0293269, Lj0g3v0293639, Lj0g3v0293919, Lj0g3v0294259, Lj0g3v0295149,
Lj0g3v0295539, Lj0g3v0296569, Lj0g3v0297649, Lj0g3v0298439, Lj0g3v0298609, Lj0g3v0298629, Lj0g3v0298719, Lj0g3v0298999, Lj0g3v0299829, Lj0g3v0300219, Lj0g3v0300739, Lj0g3v0300819, Lj0g3v0301189, Lj0g3v0301199, Lj0g3v0301209, Lj0g3v0301839, Lj0g3v0302079, Lj0g3v0303629, Lj0g3v0304009, Lj0g3v0304019, Lj0g3v0304189, Lj0g3v0304399, Lj0g3v0304829, Lj0g3v0304839, Lj0g3v0305099,
Lj0g3v0305169, Lj0g3v0305259, Lj0g3v0305319, Lj0g3v0305889, Lj0g3v0306019, Lj0g3v0306049, Lj0g3v0306059, Lj0g3v0306069, Lj0g3v0306079, Lj0g3v0306499, Lj0g3v0306509, Lj0g3v0306549, Lj0g3v0306749, Lj0g3v0306759, Lj0g3v0306889, Lj0g3v0306949, Lj0g3v0307379, Lj0g3v0307389, Lj0g3v0307799, Lj0g3v0308529, Lj0g3v0308609, Lj0g3v0308819, Lj0g3v0309209, Lj0g3v0309219, Lj0g3v0309229,
Lj0g3v0309239, Lj0g3v0309259, Lj0g3v0309269, Lj0g3v0309279, Lj0g3v0309319, Lj0g3v0309329, Lj0g3v0309629, Lj0g3v0309699, Lj0g3v0309899, Lj0g3v0310069, Lj0g3v0310129, Lj0g3v0310379, Lj0g3v0310409, Lj0g3v0311229, Lj0g3v0311249, Lj0g3v0311319, Lj0g3v0311429, Lj0g3v0311659, Lj0g3v0312079, Lj0g3v0312149, Lj0g3v0312349, Lj0g3v0312759, Lj0g3v0312819, Lj0g3v0313419, Lj0g3v0313589,
Lj0g3v0313629, Lj0g3v0314129, Lj0g3v0314219, Lj0g3v0314229, Lj0g3v0314339, Lj0g3v0314459, Lj0g3v0314599, Lj0g3v0315279, Lj0g3v0315729, Lj0g3v0315829, Lj0g3v0316139, Lj0g3v0316189, Lj0g3v0316199, Lj0g3v0316509, Lj0g3v0316519, Lj0g3v0316799, Lj0g3v0316999, Lj0g3v0317149, Lj0g3v0317469, Lj0g3v0317769, Lj0g3v0318069, Lj0g3v0318339, Lj0g3v0318879, Lj0g3v0319239, Lj0g3v0319489,
Lj0g3v0319509, Lj0g3v0320159, Lj0g3v0320259, Lj0g3v0320349, Lj0g3v0321099, Lj0g3v0321319, Lj0g3v0321539, Lj0g3v0321949, Lj0g3v0322009, Lj0g3v0322249, Lj0g3v0322359, Lj0g3v0322449, Lj0g3v0323349, Lj0g3v0323669, Lj0g3v0323689, Lj0g3v0323949, Lj0g3v0324229, Lj0g3v0324549, Lj0g3v0324679, Lj0g3v0324689, Lj0g3v0324839, Lj0g3v0324879, Lj0g3v0324929, Lj0g3v0325119, Lj0g3v0325369,
Lj0g3v0325849, Lj0g3v0326029, Lj0g3v0326119, Lj0g3v0326639, Lj0g3v0326699, Lj0g3v0326959, Lj0g3v0328169, Lj0g3v0328209, Lj0g3v0328329, Lj0g3v0328429, Lj0g3v0328479, Lj0g3v0328519, Lj0g3v0328679, Lj0g3v0329149, Lj0g3v0329389, Lj0g3v0329409, Lj0g3v0329459, Lj0g3v0329789, Lj0g3v0330129, Lj0g3v0330159, Lj0g3v0330309, Lj0g3v0331499, Lj0g3v0331579, Lj0g3v0331849, Lj0g3v0331859,
Lj0g3v0332769, Lj0g3v0332779, Lj0g3v0332809, Lj0g3v0332819, Lj0g3v0332829, Lj0g3v0333159, Lj0g3v0333209, Lj0g3v0333579, Lj0g3v0333649, Lj0g3v0334459, Lj0g3v0335019, Lj0g3v0335069, Lj0g3v0335079, Lj0g3v0335789, Lj0g3v0335809, Lj0g3v0335869, Lj0g3v0335879, Lj0g3v0336729, Lj0g3v0337119, Lj0g3v0338099, Lj0g3v0338409, Lj0g3v0338739, Lj0g3v0338769, Lj0g3v0338809, Lj0g3v0339159,
Lj0g3v0339289, Lj0g3v0339319, Lj0g3v0339679, Lj0g3v0339719, Lj0g3v0339859, Lj0g3v0339909, Lj0g3v0339919, Lj0g3v0339929, Lj0g3v0339939, Lj0g3v0340069, Lj0g3v0340339, Lj0g3v0340409, Lj0g3v0340449, Lj0g3v0340579, Lj0g3v0341009, Lj0g3v0341049.3, Lj0g3v0342359, Lj0g3v0343089, Lj0g3v0343179, Lj0g3v0343189, Lj0g3v0343289, Lj0g3v0343849, Lj0g3v0343939, Lj0g3v0345049, Lj0g3v0345419,
Lj0g3v0345949, Lj0g3v0346369, Lj0g3v0346789, Lj0g3v0347089, Lj0g3v0347119, Lj0g3v0347129, Lj0g3v0347519, Lj0g3v0347779, Lj0g3v0347889, Lj0g3v0347959, Lj0g3v0347989, Lj0g3v0348239, Lj0g3v0348249, Lj0g3v0348309, Lj0g3v0348429, Lj0g3v0349149, Lj0g3v0349279, Lj0g3v0349419, Lj0g3v0349669, Lj0g3v0349889, Lj0g3v0350029, Lj0g3v0350139, Lj0g3v0350699, Lj0g3v0350959, Lj0g3v0351259,
Lj0g3v0351539, Lj0g3v0351589, Lj0g3v0351809, Lj0g3v0352389, Lj0g3v0352719, Lj0g3v0352859, Lj0g3v0353759, Lj0g3v0353879, Lj0g3v0353909, Lj0g3v0353929, Lj0g3v0354019, Lj0g3v0354059, Lj0g3v0354559, Lj0g3v0354589, Lj0g3v0354789, Lj0g3v0354879, Lj0g3v0355199, Lj0g3v0355369, Lj0g3v0355479, Lj0g3v0355559, Lj0g3v0355719, Lj0g3v0355829, Lj0g3v0355839, Lj0g3v0356079, Lj0g3v0356859,
Lj0g3v0356869, Lj0g3v0356989, Lj0g3v0357159, Lj0g3v0357209, Lj0g3v0357509, Lj0g3v0357699, Lj0g3v0357799, Lj0g3v0357889, Lj0g3v0357939, Lj0g3v0358109, Lj0g3v0358149, Lj0g3v0358159, Lj0g3v0358219, Lj0g3v0358409, Lj0g3v0358749, Lj0g3v0359359, Lj0g3v0359979, Lj0g3v0360019, Lj0g3v0361509, Lj0g3v0362379, Lj0g3v0362449, Lj0g3v0362869, Lj0g3v0362879, Lj0g3v0362909, Lj0g3v0362909.4,
Lj0g3v0362909.5, Lj0g3v0363289, Lj0g3v0363299, Lj0g3v0363599, Lj0g3v0363709, Lj0g3v0364339, Lj1g3v0037710, Lj1g3v0047810, Lj1g3v0052410, Lj1g3v0094970, Lj1g3v0094980, Lj1g3v0095010, Lj1g3v0095040, Lj1g3v0095080, Lj1g3v0095090, Lj1g3v0095100, Lj1g3v0112700, Lj1g3v0116390, Lj1g3v0129580, Lj1g3v0129600, Lj1g3v0162520, Lj1g3v0162530, Lj1g3v0244700, Lj1g3v0261800, Lj1g3v0261810,
Lj1g3v0261820, Lj1g3v0261900, Lj1g3v0265410, Lj1g3v0268510, Lj1g3v0294700, Lj1g3v0295760, Lj1g3v0296920, Lj1g3v0364130, Lj1g3v0395820, Lj1g3v0395830, Lj1g3v0426430, Lj1g3v0476720, Lj1g3v0604910, Lj1g3v0606370, Lj1g3v0672340, Lj1g3v0705230, Lj1g3v0705290, Lj1g3v0725810, Lj1g3v0725860, Lj1g3v0764430, Lj1g3v0775730, Lj1g3v0775750, Lj1g3v0841540, Lj1g3v0898740, Lj1g3v1018980,
Lj1g3v1018990, Lj1g3v1032210, Lj1g3v1091270, Lj1g3v1123970, Lj1g3v1289200, Lj1g3v1303730, Lj1g3v1318140, Lj1g3v1318160, Lj1g3v1386510, Lj1g3v1388160, Lj1g3v1515830, Lj1g3v1527590, Lj1g3v1582560, Lj1g3v1582570, Lj1g3v1585820, Lj1g3v1596960, Lj1g3v1599130, Lj1g3v1648780, Lj1g3v1651330, Lj1g3v1787780, Lj1g3v2052990, Lj1g3v2095990, Lj1g3v2139650, Lj1g3v2139660, Lj1g3v2140790,
Lj1g3v2141080, Lj1g3v2251620, Lj1g3v2296300, Lj1g3v2809420, Lj1g3v2811580, Lj1g3v2938450, Lj1g3v3076180, Lj1g3v3182260, Lj1g3v3329350, Lj1g3v3342750, Lj1g3v3381430, Lj1g3v3389010, Lj1g3v3407660, Lj1g3v3443790, Lj1g3v3458540, Lj1g3v3476140, Lj1g3v3557110, Lj1g3v3592770, Lj1g3v3716340, Lj1g3v3716350, Lj1g3v3833830, Lj1g3v3892340, Lj1g3v3918090, Lj1g3v3932480, Lj1g3v3975060,
Lj1g3v3975250, Lj1g3v3975670, Lj1g3v4012770, Lj1g3v4024040, Lj1g3v4103690, Lj1g3v4407580, Lj1g3v4446820, Lj1g3v4528760, Lj1g3v4554560, Lj1g3v4554570, Lj1g3v4647630, Lj1g3v4668250, Lj1g3v4692910, Lj1g3v4715180, Lj1g3v4730380, Lj1g3v4730390, Lj1g3v4742460, Lj1g3v4753020, Lj1g3v4753030, Lj1g3v4753050, Lj1g3v4753060, Lj1g3v4764230, Lj1g3v4790800, Lj1g3v4790820, Lj1g3v4803210,
Lj1g3v4819910, Lj1g3v4835130, Lj1g3v4864310, Lj1g3v4916320, Lj1g3v4916380, Lj1g3v4955400, Lj1g3v4957560, Lj1g3v4998460, Lj1g3v5060500, Lj1g3v5060620, Lj2g3v0027980, Lj2g3v0059520, Lj2g3v0062030, Lj2g3v0167110, Lj2g3v0192050, Lj2g3v0227020, Lj2g3v0251130, Lj2g3v0344990, Lj2g3v0345020, Lj2g3v0358630, Lj2g3v0435600, Lj2g3v0473860, Lj2g3v0533580, Lj2g3v0533660, Lj2g3v0533670,
Lj2g3v0534710, Lj2g3v0609630, Lj2g3v0609640, Lj2g3v0635630, Lj2g3v0636710, Lj2g3v0690230, Lj2g3v0690300, Lj2g3v0690310, Lj2g3v0724280, Lj2g3v0911670, Lj2g3v0933930, Lj2g3v1014270, Lj2g3v1022270, Lj2g3v1058110, Lj2g3v1106450, Lj2g3v1155460, Lj2g3v1172630, Lj2g3v1389540, Lj2g3v1438490, Lj2g3v1438500, Lj2g3v1457600, Lj2g3v1509500, Lj2g3v1509510, Lj2g3v1536120, Lj2g3v1550170,
Lj2g3v1645520, Lj2g3v1758490, Lj2g3v1768680, Lj2g3v1816230, Lj2g3v1877680, Lj2g3v1890950, Lj2g3v1903410, Lj2g3v1929900, Lj2g3v2001700, Lj2g3v2002010, Lj2g3v2002700, Lj2g3v2016220, Lj2g3v2016240, Lj2g3v2089770, Lj2g3v2089780, Lj2g3v2125470, Lj2g3v2125490, Lj2g3v2339470, Lj2g3v2365800, Lj2g3v2532280, Lj2g3v2771280, Lj2g3v2843060, Lj2g3v2925120, Lj2g3v3007540, Lj2g3v3106200,
Lj2g3v3149220, Lj2g3v3209620, Lj2g3v3224240, Lj2g3v3224520, Lj2g3v3260110, Lj2g3v3337320, Lj2g3v3337350, Lj2g3v3339750, Lj3g3v0105890, Lj3g3v0140670, Lj3g3v0140680, Lj3g3v0211950, Lj3g3v0275840, Lj3g3v0289960, Lj3g3v0336720, Lj3g3v0338900, Lj3g3v0428730, Lj3g3v0462310, Lj3g3v0681540, Lj3g3v0681810, Lj3g3v0681820, Lj3g3v0681830, Lj3g3v0681850, Lj3g3v0684930, Lj3g3v0755160,
Lj3g3v0766040, Lj3g3v0823570, Lj3g3v0823580, Lj3g3v0937700, Lj3g3v0938040, Lj3g3v0950400, Lj3g3v0965760, Lj3g3v0965920, Lj3g3v1015470, Lj3g3v1061480, Lj3g3v1101630, Lj3g3v1113010, Lj3g3v1113090, Lj3g3v1146010, Lj3g3v1146040, Lj3g3v1339060, Lj3g3v1340410, Lj3g3v1403830, Lj3g3v1423960, Lj3g3v1528110, Lj3g3v1541280, Lj3g3v1581480, Lj3g3v1604060, Lj3g3v1631810, Lj3g3v1855650,
Lj3g3v1855800, Lj3g3v1983410, Lj3g3v2210370, Lj3g3v2309770, Lj3g3v2340930, Lj3g3v2340960, Lj3g3v2476580, Lj3g3v2480950, Lj3g3v2484080, Lj3g3v2576830, Lj3g3v2693330, Lj3g3v2736240, Lj3g3v2809890, Lj3g3v2905160, Lj3g3v2906190, Lj3g3v2987120, Lj3g3v2995680, Lj3g3v2995800, Lj3g3v3006200, Lj3g3v3056700, Lj3g3v3087290, Lj3g3v3260410, Lj3g3v3363310, Lj3g3v3363530, Lj3g3v3475740,
Lj3g3v3527060, Lj3g3v3527240, Lj3g3v3541720, Lj3g3v3553980, Lj3g3v3557180, Lj3g3v3557190, Lj3g3v3568280, Lj3g3v3639560, Lj3g3v3639640, Lj3g3v3678800, Lj4g3v0109440, Lj4g3v0133530, Lj4g3v0217760, Lj4g3v0254360, Lj4g3v0336870, Lj4g3v0386220, Lj4g3v0450410, Lj4g3v0462480, Lj4g3v0462740, Lj4g3v0473360, Lj4g3v0473750, Lj4g3v0473780, Lj4g3v0473790, Lj4g3v0483960, Lj4g3v0484170,
Lj4g3v0484200, Lj4g3v0484210, Lj4g3v0485610, Lj4g3v0496750, Lj4g3v0585750, Lj4g3v0588830, Lj4g3v0620160, Lj4g3v0685430, Lj4g3v0768550, Lj4g3v0768610, Lj4g3v0961060, Lj4g3v0987830, Lj4g3v1097300, Lj4g3v1107760, Lj4g3v1108330, Lj4g3v1202040, Lj4g3v1202050, Lj4g3v1212390, Lj4g3v1273400, Lj4g3v1273690, Lj4g3v1321030, Lj4g3v1332900, Lj4g3v1335090, Lj4g3v1376880, Lj4g3v1440920,
Lj4g3v1880540, Lj4g3v1947690, Lj4g3v1947700, Lj4g3v1970880, Lj4g3v1983350, Lj4g3v2093720, Lj4g3v2094910, Lj4g3v2095020, Lj4g3v2096040, Lj4g3v2121710, Lj4g3v2121790, Lj4g3v2139380, Lj4g3v2139390, Lj4g3v2265250, Lj4g3v2295760, Lj4g3v2400980, Lj4g3v2489550, Lj4g3v2539190, Lj4g3v2604680, Lj4g3v2629900, Lj4g3v2730320, Lj4g3v2730340, Lj4g3v2742910, Lj4g3v2742930, Lj4g3v2860640,
Lj4g3v2917670, Lj4g3v2917680, Lj4g3v2918690, Lj4g3v2973670, Lj4g3v2977930, Lj4g3v3014390, Lj4g3v3095010, Lj4g3v3099310, Lj4g3v3110660, Lj4g3v3114060, Lj4g3v3114360, Lj4g3v3114410, Lj4g3v3114470, Lj4g3v3114870, Lj5g3v0106010, Lj5g3v0106020, Lj5g3v0108670, Lj5g3v0110920, Lj5g3v0110930, Lj5g3v0254350, Lj5g3v0279060, Lj5g3v0296180, Lj5g3v0508000, Lj5g3v0509670, Lj5g3v0612090,
Lj5g3v0614370, Lj5g3v0614610, Lj5g3v0614620, Lj5g3v0616160, Lj5g3v0658330, Lj5g3v0670110, Lj5g3v0670360, Lj5g3v0670970, Lj5g3v0712250, Lj5g3v0724630, Lj5g3v0841030, Lj5g3v0855750, Lj5g3v0855760, Lj5g3v0855780, Lj5g3v0855790, Lj5g3v0890610, Lj5g3v0975810, Lj5g3v1003820, Lj5g3v1014790, Lj5g3v1015110, Lj5g3v1015230, Lj5g3v1129590, Lj5g3v1131900, Lj5g3v1174570, Lj5g3v1175640,
Lj5g3v1207810, Lj5g3v1207850, Lj5g3v1207950, Lj5g3v1207960, Lj5g3v1303510, Lj5g3v1353020, Lj5g3v1415240, Lj5g3v1548850, Lj5g3v1602280, Lj5g3v1602320, Lj5g3v1631040, Lj5g3v1697520, Lj5g3v1697530, Lj5g3v1769400, Lj5g3v1794720, Lj5g3v1854500, Lj5g3v1864520, Lj5g3v1976460, Lj5g3v2027130, Lj5g3v2045240, Lj5g3v2045470, Lj5g3v2112080, Lj5g3v2113450, Lj5g3v2179810, Lj5g3v2179820,
Lj5g3v2246110, Lj5g3v2258500, Lj5g3v2290060, Lj6g3v0000090, Lj6g3v0000100, Lj6g3v0156060, Lj6g3v0184210, Lj6g3v0216970, Lj6g3v0434010, Lj6g3v0484020, Lj6g3v0484030, Lj6g3v0522780, Lj6g3v0523850, Lj6g3v0585390, Lj6g3v0597010, Lj6g3v0647490, Lj6g3v0727910, Lj6g3v0753090.2, Lj6g3v0753130, Lj6g3v0753160, Lj6g3v0753210, Lj6g3v0753220, Lj6g3v0758880, Lj6g3v0815610, Lj6g3v0855550,
Lj6g3v0927640, Lj6g3v0959420, Lj6g3v1065880, Lj6g3v1088790, Lj6g3v1088810, Lj6g3v1138480, Lj6g3v1318490, Lj6g3v1318500, Lj6g3v1333030, Lj6g3v1333040, Lj6g3v1503520, Lj6g3v1539150, Lj6g3v1653350, Lj6g3v1720570, Lj6g3v1753300, Lj6g3v1765590, Lj6g3v1880050, Lj6g3v1885540, Lj6g3v1949680, Lj6g3v1949690, Lj6g3v1968090, Lj6g3v2017350, Lj6g3v2043020, Lj6g3v2192070, Lj6g3v2192090,
Lj6g3v2258890, Ljchlorog3v0003230, Ljchlorog3v0003450, Ljchlorog3v0013190, Ljchlorog3v0013480, Ljmitog3v0000120
